L-methionine biosynthesis II (plants) in Scytosiphon promiscuus
Subsystem of fwgem Scytosiphon promiscuus MALE, a genome-scale metabolic model of Scytosiphon promiscuus. It holds 5 reactions and 6 genes.

- 5-methyltetrahydropteroyl tri-L-glutamate + L-homocysteine => tetrahydropteroyl tri-L-glutamate + L-methionine in the cytosol. 5-methyltetrahydropteroyltri-L-glutamate:L-homocysteine S-methyltransferase, encoded by S_promiscuus_M_contig7_17048_1.
- L-homoserine + ATP => O-phospho-L-homoserine + ADP + H+ in the cytosol. ATP:L-homoserine O-phosphotransferase, encoded by (S_promiscuus_M_contig5_14452_1) or (S_promiscuus_M_contig10_1289_1).
- L-cysteine + O-phospho-L-homoserine => L-cystathionine + phosphate in the cytosol. cystathionine gamma-synthase, encoded by (S_promiscuus_M_contig49_14167_1) or (S_promiscuus_M_contig32_10296_1).
- 2-aminoprop-2-enoate => 2-iminopropanoate in the cytosol. RXN-15124, no gene assigned.
- 2-iminopropanoate + H2O => pyruvate + ammonium in the cytosol. RXN-15127, encoded by S_promiscuus_M_contig41_12975_1.